Peroxisomal fatty acid beta-oxidation in Pseudozyma hubeiensis SY62

Class: Lipid metabolism. Proteins placed by automatic annotation (unreviewed entries).

Member: acyl-CoA oxidase (EC 1.3.3.6). Genes: PHSY_002050 (R9NZY1), PHSY_002717 (R9P1U7), PHSY_003573 (R9PD32)
  a 2,3-saturated acyl-CoA + O2 = a (2E)-enoyl-CoA + H2O2 [RHEA:38959]
